Multi-process regulation > RAM (Regulation of Ace2 and Morphogenesis) signalling > protein kinase component (SIK1)
Cenchrus purpureus, MapMan bin assignment (PLAZA 5.0)

Identifier: 27.12.3
Parent bin: Multi-process regulation > RAM (Regulation of Ace2 and Morphogenesis) signalling

Genes assigned to this bin (2):
- GWHGAORA019669
- GWHGAORA048795
